Organism: Lentibacter algarum SH36, genome GCF_030159915.1 (Alphaproteobacteria); 12 of 16 orthologous groups of one pathway present.

- RsmA, 16S rRNA A1518 and A1519 N6-dimethyltransferase RsmA/KsgA/DIM1 (COG0030; EC 2.1.1.182): LentiSH36_RS08040 (WP_089890157.1, 280 aa)
- RsmB, 16S rRNA C967 or C1407 C5-methylase, RsmB/RsmF family (COG0144; EC 2.1.1.176): LentiSH36_RS05225 (WP_089888444.1, 390 aa), LentiSH36_RS13155 (WP_089893164.1, 418 aa)
- RsmC, 16S rRNA G1207 or 23S rRNA G1835 methylase RsmC/RlmG (COG2813; EC 2.1.1.172;EC 2.1.1.174): LentiSH36_RS00235 (WP_089888804.1, 329 aa)
- RsmD, 16S rRNA G966 N2-methylase RsmD (COG0742; EC 2.1.1.171): LentiSH36_RS01100 (WP_089887176.1, 181 aa)
- RsmE, 16S rRNA U1498 N3-methylase RsmE (COG1385; EC 2.1.1.193): LentiSH36_RS02080 (WP_089888888.1, 244 aa)
- RsmG, 16S rRNA G527 N7-methylase RsmG (COG0357; EC 2.1.1.170): LentiSH36_RS13795 (WP_271437452.1, 201 aa)
- RmsH, 16S rRNA C1402 N4-methylase RsmH (COG0275; EC 2.1.1.199): LentiSH36_RS04140 (WP_089888126.1, 328 aa)
- RsmI, 16S rRNA C1402 (ribose-2'-O) methylase RsmI (COG0313; EC 2.1.1.198): LentiSH36_RS03220 (WP_245724347.1, 285 aa)
- RimM, 16S rRNA maturation factor RimM (COG0806): LentiSH36_RS11675 (WP_089892332.1, 168 aa)
- RsuA, 16S rRNA U516 or 23S rRNA U2605 pseudouridylate synthase RsuA (COG1187; EC 5.4.99.19): LentiSH36_RS06585 (WP_089890851.1, 184 aa), LentiSH36_RS08755 (WP_089889749.1, 273 aa)
- YbeY, 16S rRNA maturation RNase YbeY (COG0319): LentiSH36_RS03670 (WP_089887964.1, 167 aa)
- RlmE, 16S rRNA U1369 methylase RlmE/FtsJ (COG0293): LentiSH36_RS06510 (WP_089890891.1, 237 aa)
Not found in this genome: IMP4 (COG2136), Nop10 (COG2260), Tsr3 (COG2042), GAR1 (COG3277)

Pathway or system: 16S rRNA modification.
